Fatty acids biosynthesis in Salinicola tamaricis F01

Genome GCF_003006155.1 (Gammaproteobacteria); 12 of 15 orthologous groups present.

- AccA, Acetyl-CoA carboxylase alpha subunit (COG0825; EC 6.4.1.2): CN538_RS11040 (WP_106419454.1, 316 aa)
  hydrogencarbonate + acetyl-CoA + ATP = malonyl-CoA + ADP + phosphate + H(+)
- AccB, Biotin carboxyl carrier protein (COG0511): CN538_RS00190 (WP_035469406.1, 155 aa)
- AccC, Biotin carboxylase (COG0439; EC 6.3.4.14): CN538_RS00195 (WP_106418157.1, 447 aa), CN538_RS16400 (WP_106420123.1, 384 aa), CN538_RS18255 (WP_106420345.1, 471 aa)
  N(6)-biotinyl-L-lysyl-[protein] + hydrogencarbonate + ATP = N(6)-carboxybiotinyl-L-lysyl-[protein] + ADP + phosphate + H(+)
- FabH, 3-oxoacyl-[acyl-carrier-protein] synthase III (COG0332; EC 2.3.1.41;EC 2.3.1.180): CN538_RS19020 (WP_106420440.1, 374 aa)
  a fatty acyl-[ACP] + malonyl-[ACP] + H(+) = a 3-oxoacyl-[ACP] + holo-[ACP] + CO2; malonyl-[ACP] + acetyl-CoA + H(+) = 3-oxobutanoyl-[ACP] + CO2 + CoA
- FabG, 3-oxoacyl-[acyl-carrier-protein] reductase (COG1028; EC 1.1.1.100): CN538_RS01235 (WP_106418294.1, 272 aa), CN538_RS01855 (WP_106418369.1, 254 aa), CN538_RS02505 (WP_106418461.1, 255 aa), CN538_RS02660 (WP_207233609.1, 258 aa), CN538_RS02760 (WP_106418492.1, 258 aa), CN538_RS04370 (WP_106418670.1, 254 aa), CN538_RS04520 (WP_106418693.1, 260 aa), CN538_RS04595 (WP_277985150.1, 115 aa), CN538_RS05025 (WP_106418762.1, 246 aa), CN538_RS06090 (WP_106418865.1, 258 aa), CN538_RS07170 (WP_106418984.1, 250 aa), CN538_RS07435 (WP_106419024.1, 256 aa), CN538_RS08015 (WP_242495661.1, 251 aa), CN538_RS08525 (WP_106419163.1, 287 aa), CN538_RS11675 (WP_242495025.1, 284 aa), CN538_RS12230 (WP_106419605.1, 253 aa), CN538_RS12625 (WP_106419654.1, 260 aa), CN538_RS12640 (WP_106419656.1, 249 aa), CN538_RS12785 (WP_106419672.1, 254 aa), CN538_RS12880 (WP_106419683.1, 246 aa), CN538_RS13815 (WP_106420657.1, 256 aa), CN538_RS15565 (WP_242495233.1, 1688 aa), CN538_RS17100 (WP_106420212.1, 254 aa), CN538_RS17110 (WP_106420214.1, 252 aa), CN538_RS21835 (WP_242495532.1, 90 aa), CN538_RS22005 (WP_277985096.1, 107 aa), CN538_RS22820 (WP_242495000.1, 111 aa), CN538_RS22825 (WP_242495782.1, 136 aa), CN538_RS24030 (WP_277985145.1, 102 aa), CN538_RS24450 (WP_106419571.1, 91 aa)
  a (3R)-hydroxyacyl-[ACP] + NADP(+) = a 3-oxoacyl-[ACP] + NADPH + H(+)
- FabA, 3-hydroxymyristoyl/3-hydroxydecanoyl-[acyl carrier protein] dehydratase (COG0764; EC 4.2.1.59): CN538_RS02715 (WP_106418486.1, 576 aa), CN538_RS05315 (WP_106418797.1, 171 aa)
  a (3R)-hydroxyacyl-[ACP] = a (2E)-enoyl-[ACP] + H2O
- FabB, 3-oxoacyl-[acyl-carrier-protein] synthase (COG0304; EC 2.3.1.41): CN538_RS02750 (WP_106418490.1, 394 aa), CN538_RS04270 (WP_106420543.1, 625 aa), CN538_RS05320 (WP_242495580.1, 404 aa), CN538_RS18040 (WP_106420325.1, 412 aa)
  a fatty acyl-[ACP] + malonyl-[ACP] + H(+) = a 3-oxoacyl-[ACP] + holo-[ACP] + CO2
- PaaJ, Acetyl-CoA acetyltransferase (COG0183; EC 2.3.1.9): CN538_RS02655 (WP_106418476.1, 397 aa), CN538_RS04530 (WP_207233638.1, 277 aa), CN538_RS07430 (WP_106419023.1, 396 aa), CN538_RS18840 (WP_106420424.1, 391 aa), CN538_RS20810 (WP_242495755.1, 108 aa)
  2 acetyl-CoA = acetoacetyl-CoA + CoA
- FadB, 3-hydroxyacyl-CoA dehydrogenase (COG1250; EC 1.1.1.35): CN538_RS09260 (WP_106419240.1, 211 aa), CN538_RS18845 (WP_106420425.1, 722 aa)
  a (3S)-3-hydroxyacyl-CoA + NAD(+) = a 3-oxoacyl-CoA + NADH + H(+)
- CaiD, Enoyl-CoA hydratase/carnithine racemase (COG1024; EC 4.2.1.17;EC 4.2.1.149): CN538_RS03355 (WP_106418558.1, 281 aa), CN538_RS07390 (WP_106420578.1, 268 aa), CN538_RS07445 (WP_106419025.1, 379 aa), CN538_RS07450 (WP_106419026.1, 286 aa), CN538_RS09275 (WP_106419242.1, 241 aa), CN538_RS09285 (WP_106419243.1, 265 aa), CN538_RS18845 (WP_106420425.1, 722 aa)
  (1) a 4-saturated-(3S)-3-hydroxyacyl-CoA = a (3E)-enoyl-CoA + H2O. (2) a (3S)-3-hydroxyacyl-CoA = a (2E)-enoyl-CoA + H2O; (R)-carnitinyl-CoA = crotonobetainyl-CoA + H2O
- CaiA, Acyl-CoA dehydrogenase (COG1960; EC 1.3.99.-): CN538_RS07400 (WP_106419019.1, 389 aa), CN538_RS13410 (WP_106419756.1, 551 aa), CN538_RS21425 (WP_242495422.1, 248 aa), CN538_RS21430 (WP_242495423.1, 104 aa), CN538_RS21450 (WP_242495428.1, 251 aa), CN538_RS22385 (WP_242495658.1, 132 aa), CN538_RS24590 (WP_277985036.1, 199 aa)
- AcpP, Acyl carrier protein (COG0236): CN538_RS02705 (WP_106420533.1, 88 aa), CN538_RS15565 (WP_242495233.1, 1688 aa), CN538_RS18045 (WP_035474582.1, 77 aa)
Not found in this genome: AccD (COG0777), FabD (COG0331), FabI (COG0623)
